Organism: Penicillium italicum. Proteins placed by automatic annotation (unreviewed entries).

Member: diacylglycerol O-acyltransferase (EC 2.3.1.20). Genes: PITC_064640 (A0A0A2KLE4)
  an acyl-CoA + a 1,2-diacyl-sn-glycerol = a triacyl-sn-glycerol + CoA [RHEA:10868]

Pathway: triacylglycerol biosynthesis (glycerolipid metabolism) in Penicillium italicum.
